Organism: Amborella trichopoda
Source: MapMan bin assignment (PLAZA 5.0)

Component (1):
ATR0743G258

Component (1):
ATR0602G265

MapMan bin: Chromatin organisation > DNA methylation > RNA-independent DNA methylation > BRAT1-BRP1 anti-silencing regulator complex
Identifier: 12.5.2.6
Parent bin: Chromatin organisation > DNA methylation > RNA-independent DNA methylation
Child terms with annotated genes: Chromatin organisation > DNA methylation > RNA-independent DNA methylation > BRAT1-BRP1 anti-silencing regulator complex > component BRAT1 (1); Chromatin organisation > DNA methylation > RNA-independent DNA methylation > BRAT1-BRP1 anti-silencing regulator complex > component BRP1 (1)
